Organism: Rattus norvegicus (translated from human by orthology)
Evidence: text mining, prediction, high-throughput screens or automatic expansion of pathway diagrams; not curated as such by hand

Text-mined or predicted regulation:
1. Prdm14 regulates transcription of [this gene product] [PAZAR, DoRothEA confidence D; PMID 20953172]
2. Transcription factors without a cited paper, each regulates transcription of [this gene product]: A0A0G2JXN7, Batf, Bcl11a, Chd2, Mef2a [ENCODE-distal]; A0A0G2K331, A0A8I5ZW83, A0A8I5ZY95, A0A8I6AE94, A6HIJ2, A6IUK8, A6IXY6, A6K4S7, Atf3, Atf7, Bcl6, Bhlhe40, Creb1, Elf3, Erg, Esrra, Etv4, Fosl2, Foxk2, Foxp2, Gata1, Grhl2, Hmbox1, Hnf4g, Ikzf1, Irf1, Jun, Jund, Klf1, Maf, Max, Myc, Mynn, Neurod1, Nfe2, Nfe2l2, Nfkb1, Nr1h2, Nr2f1, Nr2f2, Nr3c1, Nr4a1, Pgr, Pknox1, Rbpj, Rela, Runx1, Runx3, Rxra, Smad1, Snai2, Sox6, Sp1, Stat5b, Tbp, Tfap2a, Tp63, Yy1, Zbtb7a, Zc3h8, Zeb1, Zfp263, Zkscan1, Znf24, Znf750 [ReMap, DoRothEA confidence D]; A0A8I5ZMQ8, A6KC47, Esr1, Ets1, Fos, Hnf4a, Mitf, Tfap2c, Tp53 [PAZAR, ReMap, DoRothEA confidence B]; A6HTZ6, Fli1, Tal1 [ARACNe-GTEx, ReMap, DoRothEA confidence C]; E2f4, Egr1, Foxa1, Gata2, Gata3 [PAZAR, DoRothEA confidence D]; Ebf1, Pax5, Tcf12 [ENCODE-distal, ReMap, DoRothEA confidence D]; Klf6 [HOCOMOCO, ReMap, DoRothEA confidence C]; Spi1 [ENCODE-distal, PAZAR, ReMap, DoRothEA confidence B]

Target: Tspan14
Identifier: D4A0Z1